Cofactor and Prosthetic Group Biosynthesis in Bacillus litoralis C44
Subsystem of EMBL GEMs Bacillus litoralis C44, a genome-scale metabolic model of Bacillus litoralis C44. It holds 98 reactions and 106 genes.
The model file names no subsystems; reactions are grouped by the subsystem or pathway that their identifiers have in BiGG, VMH, KEGG or MetaCyc, so a group may be only a fragment of its pathway.

1. Acyl-carrier protein synthase, EC 2.7.8.7
   Apoprotein + CoA -> Acyl carrier protein + H+ + Adenosine 3',5'-bisphosphate  (cytosol)
   Genes: WP_066332161.1

2. 4-amino-4-deoxychorismate synthase, EC 2.6.1.85
   Chorismate + L-Glutamine -> 4-amino-4-deoxychorismate + L-Glutamate  (cytosol)
   Genes: WP_066333410.1 and WP_066333412.1

3. 4-aminobenzoate synthase, EC 4.1.3.38
   4-amino-4-deoxychorismate -> 4-Aminobenzoate + H+ + Pyruvate  (cytosol)
   Genes: WP_066333407.1 or WP_066334531.1

4. 1-deoxy-D-xylulose 5-phosphate synthase, EC 2.2.1.7
   Glyceraldehyde 3-phosphate + H+ + Pyruvate -> CO2 + 1-deoxy-D-xylulose 5-phosphate  (cytosol)
   Genes: WP_066335371.1

5. 1-deoxy-D-xylulose reductoisomerase, EC 1.1.1.267
   1-deoxy-D-xylulose 5-phosphate + H+ + NADPH -> 2-C-methyl-D-erythritol 4-phosphate + NADP+  (cytosol)
   Genes: WP_066337679.1

6. 2-C-methyl-D-erythritol 4-phosphate cytidylyltransferase, EC 2.7.7.60
   2-C-methyl-D-erythritol 4-phosphate + CTP + H+ -> 4-(cytidine 5'-diphospho)-2-C-methyl-D-erythritol + Diphosphate  (cytosol)
   Genes: WP_066330449.1

7. 4-(cytidine 5'-diphospho)-2-C-methyl-D-erythritol kinase, EC 2.7.1.148
   4-(cytidine 5'-diphospho)-2-C-methyl-D-erythritol + ATP -> 2-phospho-4-(cytidine 5'-diphospho)-2-C-methyl-D-erythritol + ADP + H+  (cytosol)
   Genes: WP_066333530.1

8. 2-C-methyl-D-erythritol 2,4-cyclodiphosphate synthase, EC 4.6.1.12
   2-phospho-4-(cytidine 5'-diphospho)-2-C-methyl-D-erythritol -> 2-C-methyl-D-erythritol 2,4-cyclodiphosphate + CMP  (cytosol)
   Genes: WP_066330448.1

9. 2C-methyl-D-erythritol 2,4 cyclodiphosphate dehydratase
   2-C-methyl-D-erythritol 2,4-cyclodiphosphate + NADH -> 1-hydroxy-2-methyl-2-(E)-butenyl 4-diphosphate + H2O + NAD+  (cytosol)
   Genes: WP_066334798.1

10. 1-hydroxy-2-methyl-2-(E)-butenyl 4-diphosphate reductase (dmpp), EC 1.17.1.2
   H+ + 1-hydroxy-2-methyl-2-(E)-butenyl 4-diphosphate + NADH -> Dimethylallyl diphosphate + H2O + NAD+  (cytosol)
   Genes: WP_066332041.1 or WP_066334757.1

11. Dimethylallyltranstransferase, EC 2.5.1.1
   Dimethylallyl diphosphate + Isopentenyl diphosphate -> Geranyl diphosphate + Diphosphate  (cytosol)
   Genes: WP_066335365.1 or WP_066339247.1

12. Geranyltranstransferase, EC 2.5.1.10
   Geranyl diphosphate + Isopentenyl diphosphate -> Farnesyl diphosphate + Diphosphate  (cytosol)
   Genes: WP_066335365.1 or WP_066339247.1

13. Octaprenyl pyrophosphate synthase, EC 2.5.1.90
   Farnesyl diphosphate + 5 Isopentenyl diphosphate -> All-trans-Octaprenyl diphosphate + 5 Diphosphate  (cytosol)

14. 1,4-dihydroxy-2-naphthoate octaprenyltransferase
   1,4-Dihydroxy-2-naphthoate + All-trans-Octaprenyl diphosphate -> 2-Demethylmenaquinone 8 + CO2 + H+ + Diphosphate  (cytosol)

15. S-adenosylmethione:2-demethylmenaquinone methyltransferase
   2-Demethylmenaquinone 8 + S-Adenosyl-L-methionine -> S-Adenosyl-L-homocysteine + H+ + Menaquinone 8  (cytosol)
   Genes: WP_066323779.1

16. 1-hydroxy-2-methyl-2-(E)-butenyl 4-diphosphate reductase (ipdp), EC 1.17.1.2
   H+ + 1-hydroxy-2-methyl-2-(E)-butenyl 4-diphosphate + NADH -> H2O + Isopentenyl diphosphate + NAD+  (cytosol)
   Genes: WP_066332041.1 or WP_066334757.1

17. Thiazole phosphate synthesis
   ATP + L-Cysteine + 1-deoxy-D-xylulose 5-phosphate + L-Tyrosine -> 4-Methyl-5-(2-phosphoethyl)-thiazole + L-Alanine + AMP + CO2 + H+ + H2O + Diphosphate + 4-Hydroxy-benzyl alcohol  (cytosol)
   Genes: WP_066326688.1 and WP_066336277.1

18. Thiamine-phosphate diphosphorylase, EC 2.5.1.3
   2-Methyl-4-amino-5-hydroxymethylpyrimidine diphosphate + 4-Methyl-5-(2-phosphoethyl)-thiazole + H+ -> Diphosphate + Thiamin monophosphate  (cytosol)
   Genes: WP_066325392.1

19. Thiamine-phosphate kinase, EC 2.7.4.16
   ATP + Thiamin monophosphate -> ADP + Thiamine diphosphate  (cytosol)
   Genes: WP_066335720.1

20. Acidphosphatase, EC 3.1.3.2
   2 H2O + Thiamine diphosphate -> H+ + 2 Phosphate + Thiamin  (cytosol)

21. Thiamine kinase, EC 2.7.1.89
   ATP + Thiamin -> ADP + H+ + Thiamin monophosphate  (cytosol)
   Genes: WP_066333117.1

22. Dihydrofolate synthase, EC 6.3.2.17
   ATP + Dihydropteroate + L-Glutamate -> ADP + 7,8-Dihydrofolate + H+ + Phosphate  (cytosol)
   Genes: WP_066334265.1

23. Dihydrofolate reductase, EC 1.5.1.3
   7,8-Dihydrofolate + H+ + NADPH <-> NADP+ + 5,6,7,8-Tetrahydrofolate  (cytosol)
   Genes: WP_066324197.1 or WP_066332631.1

24. Glutamyl-tRNA synthetase, EC 6.1.1.24
   ATP + L-Glutamate + TRNA (Glu) -> AMP + L-Glutamyl-tRNA(Glu) + Diphosphate  (cytosol)
   Genes: WP_066330447.1

25. Glutamyl-tRNA reductase, EC 1.2.1.70
   L-Glutamyl-tRNA(Glu) + H+ + NADPH -> L-Glutamate 1-semialdehyde + NADP+ + TRNA (Glu)  (cytosol)
   Genes: WP_066334234.1

26. Glutamate-1-semialdehyde aminotransferase, EC 5.4.3.8
   L-Glutamate 1-semialdehyde <-> 5-Amino-4-oxopentanoate  (cytosol)
   Genes: WP_066334251.1 or WP_066336056.1

27. Porphobilinogen synthase, EC 4.2.1.24
   2 5-Amino-4-oxopentanoate -> H+ + 2 H2O + Porphobilinogen  (cytosol)
   Genes: WP_066334248.1

28. Hydroxymethylbilane synthase, EC 4.3.1.8
   H2O + 4 Porphobilinogen -> Hydroxymethylbilane + 4 Ammonium  (cytosol)
   Genes: WP_066334240.1

29. Uroporphyrinogen-III synthase, EC 4.2.1.75
   Hydroxymethylbilane -> H2O + Uroporphyrinogen III  (cytosol)
   Genes: WP_066324876.1 or WP_066334242.1 or WP_066338284.1

30. Uroporphyrinogen decarboxylase (uroporphyrinogen III), EC 4.1.1.37
   4 H+ + Uroporphyrinogen III -> 4 CO2 + Coproporphyrinogen III  (cytosol)
   Genes: WP_066336708.1

31. Coproporphyrinogen oxidase (O2 required), EC 1.3.3.3
   Coproporphyrinogen III + 2 H+ + O2 -> 2 CO2 + 2 H2O + Protoporphyrinogen IX  (cytosol)
   Genes: WP_066335481.1 or WP_066336951.1

32. Protoporphyrinogen oxidase (aerobic), EC 1.3.3.4
   1.5 O2 + Protoporphyrinogen IX -> 3 H2O + Protoporphyrin  (cytosol)
   Genes: WP_066327850.1 or WP_066328551.1

33. Ferrochelatase, EC 4.99.1.1
   Fe2+ + Protoporphyrin -> 2 H+ + Protoheme  (cytosol)

34. 5-amino-6-(5-phosphoribosylamino)uracil reductase, EC 1.1.1.193
   5-Amino-6-(5'-phosphoribosylamino)uracil + H+ + NADPH -> 5-Amino-6-(5'-phosphoribitylamino)uracil + NADP+  (cytosol)
   Genes: WP_066332463.1

35. Pyrimidine phosphatase, EC 3.1.3.-
   5-Amino-6-(5'-phosphoribitylamino)uracil + H2O -> 4-(1-D-Ribitylamino)-5-aminouracil + Phosphate  (cytosol)

36. Riboflavin synthase, EC 2.5.1.78
   4-(1-D-Ribitylamino)-5-aminouracil + 3,4-dihydroxy-2-butanone 4-phosphate -> 6,7-Dimethyl-8-(1-D-ribityl)lumazine + 2 H2O + Phosphate  (cytosol)
   Genes: WP_066330078.1 or (WP_066330078.1 and WP_066330087.1)

37. Riboflavin synthase, EC 2.5.1.9
   2 6,7-Dimethyl-8-(1-D-ribityl)lumazine -> 4-(1-D-Ribitylamino)-5-aminouracil + Riboflavin  (cytosol)
   Genes: WP_066330078.1 or (WP_066330078.1 and WP_066330087.1)

38. Riboflavin kinase, EC 2.7.1.26
   ATP + Riboflavin -> ADP + FMN + H+  (cytosol)
   Genes: WP_066337659.1 or WP_066339837.1

39. FMN adenylyltransferase, EC 2.7.7.2
   ATP + FMN + H+ -> FAD + Diphosphate  (cytosol)
   Genes: WP_066337659.1

40. FMN reductase, EC 1.5.1.42
   FMN + H+ + NADH -> Reduced FMN + NAD+  (cytosol)
   Genes: WP_066327531.1 or WP_066339843.1 or WP_066341175.1

41. FMN reductase, EC 1.5.1.39
   FMN + H+ + NADPH -> Reduced FMN + NADP+  (cytosol)
   Genes: WP_066327531.1 or WP_066339843.1

42. Aspartate 1-decarboxylase, EC 4.1.1.15
   L-Aspartate + H+ -> Beta-Alanine + CO2  (cytosol)
   Genes: WP_066331409.1 or WP_066331824.1

43. Pantothenate synthase, EC 6.3.2.1
   Beta-Alanine + ATP + (R)-Pantoate -> AMP + H+ + (R)-Pantothenate + Diphosphate  (cytosol)
   Genes: WP_066331841.1

44. Pantothenate kinase, EC 2.7.1.33
   ATP + (R)-Pantothenate -> D-4'-Phosphopantothenate + ADP + H+  (cytosol)
   Genes: WP_066333424.1

45. L-aspartate oxidase, EC 1.4.3.16
   L-Aspartate + O2 -> H+ + Hydrogen peroxide + Iminoaspartate  (cytosol)
   Genes: WP_066334357.1

46. Quinolinate synthase, EC 2.5.1.72
   Dihydroxyacetone phosphate + Iminoaspartate -> 2 H2O + Phosphate + Quinolinate  (cytosol)
   Genes: WP_066334369.1

47. Nicotinate-nucleotide diphosphorylase (carboxylating), EC 2.4.2.19
   2 H+ + 5-Phospho-alpha-D-ribose 1-diphosphate + Quinolinate -> CO2 + Nicotinate D-ribonucleotide + Diphosphate  (cytosol)
   Genes: WP_066334366.1

48. Biotin synthase, EC 2.8.1.6
   Dethiobiotin + 2 Sulfur <-> Biotin + Hydrogen sulfide  (cytosol)
   Genes: WP_066334656.1

49. Cobinamide adenyltransferase, EC 2.5.1.17
   ATP + Cobinamide + H+ <-> Adenosyl cobinamide + Inorganic triphosphate  (cytosol)
   Genes: WP_066339547.1

50. Cob(I)alamin adenosyltransferase, EC 2.5.1.17
   ATP + Cob(I)alamin + H+ <-> Adenosylcobalamin + Inorganic triphosphate  (cytosol)
   Genes: WP_066339547.1

51. Cobinamide adenyltransferase
   ATP + Cobinamide + H2O -> Adenosyl cobinamide + Phosphate + Diphosphate  (cytosol)
   Genes: WP_066339547.1

52. Cob(I)alamin adenosyltransferase, EC 2.5.1.17
   ATP + Cob(I)alamin + H2O -> Adenosylcobalamin + Phosphate + Diphosphate  (cytosol)
   Genes: WP_066339547.1

53. Cyclic pyranopterin monophosphate synthase, EC 4.1.99.18
   GTP + H2O -> Cyclic pyranopterin monophosphate + Diphosphate  (cytosol)
   Genes: WP_066335697.1 and WP_083964461.1

54. Molybdopterin synthase
   Cyclic pyranopterin monophosphate + Cu2+ + 2 MoaD Protein with thiocarboxylate -> 5 H+ + 2 MoaD Protein with carboxylate + Molybdopterin  (cytosol)

55. Molybdopterin synthase sulfurylase
   ATP + H+ + MoaD Protein with carboxylate -> MoaD Protein with bound AMP + Diphosphate  (cytosol)
   Genes: WP_066334480.1

56. MoaD sulfuration (nadh, assumed)
   IscS with bound sulfur + MoaD Protein with bound AMP + NADH -> AMP + IscS sulfur acceptor protein + MoaD Protein with thiocarboxylate + NAD+  (cytosol)

57. ISC Cysteine desulfuration
   L-Cysteine + IscS sulfur acceptor protein -> L-Alanine + IscS with bound sulfur  (cytosol)
   Genes: WP_066326682.1 or WP_066334485.1

58. Molybdopterin adenylyltransferase, EC 2.7.7.75
   ATP + H+ + Molybdopterin -> Adenylated molybdopterin + Diphosphate  (cytosol)
   Genes: WP_066326741.1

59. Bis-molybdenum cofactor synthase
   Molybdenum cofactor + Adenylated molybdopterin -> AMP + Bis-molybdenum cofactor + Cu2+  (cytosol)
   Genes: WP_066330736.1

60. Bis-molybdopterin guanine dinucleotide synthase (single GDP)
   Bis-molybdenum cofactor + GTP + H+ -> Bis-molybdopterin mono-guanine dinucleotide + Diphosphate  (cytosol)
   Genes: WP_083964578.1

61. Bis-molybdopterin guanine dinucleotide synthase
   Bis-molybdopterin mono-guanine dinucleotide + GTP + H+ -> Bis-molybdopterin guanine dinucleotide + Diphosphate  (cytosol)
   Genes: WP_083964578.1

62. Molybdenum cofactor synthase
   2 H+ + Molybdate + Adenylated molybdopterin -> AMP + Cu2+ + H2O + Molybdenum cofactor  (cytosol)
   Genes: WP_066330736.1

63. 3,4-Dihydroxy-2-butanone-4-phosphate synthase, EC 4.1.99.12
   D-Ribulose 5-phosphate -> 3,4-dihydroxy-2-butanone 4-phosphate + Formate + H+  (cytosol)
   Genes: WP_066330085.1 or WP_066332263.1 or WP_066339882.1

64. GDP diphosphokinase, EC 2.7.6.5
   ATP + GDP -> AMP + H+ + Guanosine 3',5'-bis(diphosphate)  (cytosol)
   Genes: WP_066330839.1

65. Guanosine-3',5'-bis(diphosphate) 3'-diphosphatase, EC 3.1.7.2
   H2O + Guanosine 3',5'-bis(diphosphate) -> GDP + Diphosphate  (cytosol)
   Genes: WP_066330839.1

66. Glutathione hydralase (periplasmic), EC 3.4.19, 3.4.19.13
   Reduced glutathione + H2O -> Cys-Gly + L-Glutamate  (periplasm)
   Genes: WP_066336750.1

67. GTP cyclohydrolase I, EC 3.5.4.16
   GTP + H2O -> 2-Amino-4-hydroxy-6-(erythro-1,2,3-trihydroxypropyl)dihydropteridine triphosphate + Formate + H+  (cytosol)
   Genes: WP_066326367.1 or WP_066330982.1 or WP_066331987.1

68. Dihydroneopterin triphosphate pyrophosphatase, EC 3.6.1.67
   2-Amino-4-hydroxy-6-(erythro-1,2,3-trihydroxypropyl)dihydropteridine triphosphate + H2O -> Dihydroneopterin monophosphate + H+ + Diphosphate  (cytosol)
   Genes: WP_066327298.1 or WP_066330015.1 or WP_066330342.1 or WP_066337397.1

69. Dihydroneopterin monophosphate dephosphorylase, EC 3.6.1.-
   Dihydroneopterin monophosphate + H2O -> Dihydroneopterin + Phosphate  (cytosol)
   Genes: WP_066327298.1 or WP_066330015.1 or WP_066337098.1

70. GTP diphosphokinase, EC 2.7.6.5
   ATP + GTP -> AMP + Guanosine 3'-diphosphate 5'-triphosphate + H+  (cytosol)
   Genes: WP_066330839.1 or WP_066334461.1 or WP_066336308.1

71. Guanosine 3'-diphosphate 5'-triphosphate 3'-diphosphatase, EC 3.1.7.2
   Guanosine 3'-diphosphate 5'-triphosphate + H2O -> GTP + Diphosphate  (cytosol)
   Genes: WP_066330839.1

72. Hydroxyethylthiazole kinase, EC 2.7.1.50
   4-Methyl-5-(2-hydroxyethyl)-thiazole + ATP -> 4-Methyl-5-(2-phosphoethyl)-thiazole + ADP + H+  (cytosol)
   Genes: WP_066325389.1

73. Hydroxymethylpyrimidine kinase (ATP), EC 2.7.1.49
   4-Amino-5-hydroxymethyl-2-methylpyrimidine + ATP -> 4-Amino-2-methyl-5-phosphomethylpyrimidine + ADP + H+  (cytosol)
   Genes: WP_066336275.1 or WP_066339297.1

74. Phosphomethylpyrimidine kinase, EC 2.7.4.7
   4-Amino-2-methyl-5-phosphomethylpyrimidine + ATP -> 2-Methyl-4-amino-5-hydroxymethylpyrimidine diphosphate + ADP  (cytosol)
   Genes: WP_066336275.1 or WP_066339297.1

75. 2-Methyl-4-amino-5-hydroxymethylpyrimidine diphosphatase
   2-Methyl-4-amino-5-hydroxymethylpyrimidine diphosphate + H2O -> 4-Amino-2-methyl-5-phosphomethylpyrimidine + H+ + Phosphate  (cytosol)
   Genes: WP_066325227.1 or WP_066327966.1

76. Isochorismate synthase, EC 5.4.4.2
   Chorismate <-> Isochorismate  (cytosol)
   Genes: WP_066326318.1

77. 3-methyl-2-oxobutanoate hydroxymethyltransferase, EC 2.1.2.11
   3-Methyl-2-oxobutanoate + H2O + 5,10-Methylenetetrahydrofolate -> 2-Dehydropantoate + 5,6,7,8-Tetrahydrofolate  (cytosol)
   Genes: WP_066331843.1

78. 2-dehydropantoate 2-reductase, EC 1.1.1.169
   2-Dehydropantoate + H+ + NADPH -> NADP+ + (R)-Pantoate  (cytosol)
   Genes: WP_066335943.1

79. NAD diphosphatase, EC 3.6.1.9
   H2O + NAD+ -> AMP + 2 H+ + NMN  (cytosol)
   Genes: WP_066333722.1 or WP_066339871.1

80. Nicotinamide-nucleotide adenylyltransferase, EC 2.7.7.18
   ATP + H+ + NMN -> NAD+ + Diphosphate  (cytosol)
   Genes: WP_066334594.1

81. NAD kinase, EC 2.7.1.23
   ATP + NAD+ -> ADP + H+ + NADP+  (cytosol)
   Genes: WP_066326700.1 or WP_066336301.1

82. NAD synthase (nh3), EC 6.3.1.5
   ATP + Deamino-NAD+ + Ammonium -> AMP + H+ + NAD+ + Diphosphate  (cytosol)
   Genes: WP_066339614.1 or WP_066340496.1

83. Nicotinamidase, EC 3.5.1.19
   H2O + Nicotinamide -> Nicotinate + Ammonium  (cytosol)
   Genes: WP_066336146.1 or WP_066340506.1 or WP_066341094.1

84. Phosphopantothenoylcysteine decarboxylase, EC 4.1.1.36
   N-((R)-4-Phosphopantothenoyl)-L-cysteine + H+ -> CO2 + Pantetheine 4'-phosphate  (cytosol)
   Genes: WP_066337894.1

85. Pantetheine-phosphate adenylyltransferase, EC 2.7.7.3
   ATP + H+ + Pantetheine 4'-phosphate -> Dephospho-CoA + Diphosphate  (cytosol)
   Genes: WP_066330463.1

86. Dephospho-CoA kinase, EC 2.7.1.24
   ATP + Dephospho-CoA -> ADP + CoA + H+  (cytosol)
   Genes: WP_066326865.1

87. Ribosylnicotinamide kinase, EC 2.7.1.22
   ATP + N Ribosylnicotinamide C11H15N2O5 -> ADP + H+ + NMN  (cytosol)
   Genes: WP_066340684.1

88. O-succinylbenzoate-CoA synthase, EC 4.2.1.113
   2-Succinyl-6-hydroxy-2,4-cyclohexadiene-1-carboxylate -> H2O + O-Succinylbenzoate  (cytosol)
   Genes: WP_066326337.1

89. O-succinylbenzoate-CoA ligase, EC 6.2.1.26
   ATP + CoA + O-Succinylbenzoate -> AMP + Diphosphate + O-Succinylbenzoyl-CoA  (cytosol)
   Genes: WP_066326332.1

90. Naphthoate synthase, EC 4.1.3.36
   O-Succinylbenzoyl-CoA -> CoA + 1,4-Dihydroxy-2-naphthoate  (cytosol)
   Genes: WP_066326327.1

91. Iron-sulfur cluster damage (peroxide, spontaneous)
   2 [4Fe-4S] iron-sulfur cluster + 2 H+ + Hydrogen peroxide -> 2 [3Fe-4S] damaged iron-sulfur cluster + 2 Fe3+ + 2 H2O  (cytosol)
   Genes: none (spontaneous)

92. Iron-sulfur cluster repair
   [3Fe-4S] damaged iron-sulfur cluster + Fe2+ -> [4Fe-4S] iron-sulfur cluster  (cytosol)
   Genes: WP_066327225.1

93. Hypothetical enyme, EC 3.1.3.74
   H2O + Pyridoxamine 5'-phosphate -> Phosphate + Pyridoxamine  (cytosol)
   Genes: WP_066330357.1

94. Pyridoxamine kinase, EC 2.7.1.35
   ATP + Pyridoxamine -> ADP + H+ + Pyridoxamine 5'-phosphate  (cytosol)

95. Pyridoxine 5-phosphate phosphatase, EC 3.1.3.74
   H2O + Pyridoxine 5'-phosphate -> Phosphate + Pyridoxine  (cytosol)
   Genes: WP_066330357.1 or WP_066336406.1

96. Pyridoxine kinase, EC 2.7.1.35
   ATP + Pyridoxine -> ADP + H+ + Pyridoxine 5'-phosphate  (cytosol)

97. Pyridoxal kinase, EC 2.7.1.35
   ATP + Pyridoxal -> ADP + H+ + Pyridoxal 5'-phosphate  (cytosol)

98. Pyridoxal 5-phosphate phosphatase, EC 3.1.3.74
   H2O + Pyridoxal 5'-phosphate -> Phosphate + Pyridoxal  (cytosol)
   Genes: WP_066325227.1 or WP_066327966.1 or WP_066330357.1 or WP_066336406.1